Protein neddylation in Jatropha curcas

Class: Protein modification. Proteins placed by automatic annotation (unreviewed entries).

Other members. Genes: JCGZ_10346 (A0A067KGX0), JCGZ_02120 (A0A067KVE6)
